Organism: Raoultella planticola ATCC 33531
Category: Metabolite Pathway / Metabolic
Propagated by homology from SMP0000816

Compounds and other labels in the diagram
2-Dehydro-3-deoxy-D-glucarate; 2-Phosphoglyceric acid; 5-dehydro-4-deoxy-D-glucarate(2−); Acetyl-CoA; D-Glucaric acid; Galactaric acid; Glyceric acid; NAD; NADH; NADP; NADPH; Phosphoenolpyruvic acid; Pyruvic acid; Tartronate semialdehyde

Summary
Galactarate is a naturally occurring dicarboxylic acid analog of D-galactose. E. coli can use both diacid sugars galactarate and D-glucarate as the sole source of carbon for growth. The initial step in the degradation of galactarate is its dehydration to 5-dehydro-4-deoxy-D-glucarate(2--) by galactarate dehydratase. Glucaric acid can also be dehydrated by a glucarate dehydratase resulting in water and 5-dehydro-4-deoxy-D-glucarate(2--). The 5-dehydro-4-deoxy-D-glucarate(2--) is then metabolized by a alpha-dehydro-beta-deoxy-D-glucarate aldolase resulting in pyruvic acid and a tartonate semialdehyde. Pyruvic acid interacts with coenzyme A through a NAD driven Pyruvate dehydrogenase complex resulting in a carbon dioxide, an NADH and an acetyl-CoA. The tartronate semialdehyde interacts with a hydrogen ion through a NADPH driven tartronate semialdehyde reductase resulting in a NADP and a glyceric acid. The glyceric acid is phosphorylated by an ATP-driven glycerate kinase 2 resulting in an ADP, a hydrogen ion and a 2-phosphoglyceric acid. The latter compound is dehydrated by an enolase resulting in the release of water and a phosphoenolpyruvic acid. The phosphoenolpyruvic acid interacts with a hydrogen ion through an ADP driven pyruvate kinase resulting in an ATP and a pyruvic acid. The pyruvic acid then interacts with water and an ATP through a phosphoenolpyruvate synthetase resulting in the release of a hydrogen ion, a phosphate, an AMP and a Phosphoenolpyruvic acid.

Pathway: D-Glucarate and D-Galactarate Degradation (SMP0400819, PW411924)